A KEGG organism pathway
Organism: Fontisphaera persica (Prokaryotes > Bacteria > Verrucomicrobiota > Fontisphaera)
Derived from the reference map by orthology, which does not show that the pathway is active here.

## Reaction sequence 1
(1) D-Glucose 1-phosphate => dTDP-glucose. dTTP + D-Glucose 1-phosphate <=> Diphosphate + dTDP-glucose (R02328, EC 2.7.7.24). Catalysed by glucose-1-phosphate thymidylyltransferase: rfbA (NXS98_00795).
(2) dTDP-glucose => dTDP-4-oxo-6-deoxy-D-glucose. dTDP-glucose <=> dTDP-4-oxo-6-deoxy-D-glucose + H2O (R06513, EC 4.2.1.46). Catalysed by dTDP-glucose 4,6-dehydratase: rfbB (NXS98_02395), NXS98_13490.
(3) dTDP-4-oxo-6-deoxy-D-glucose <=> dTDP-4-dehydro-beta-L-rhamnose (R06514, EC 5.1.3.13). Catalysed by dTDP-4-dehydrorhamnose 3,5-epimerase: rfbC (NXS98_00805), rfbC (NXS98_14735).
(4) dTDP-4-dehydro-beta-L-rhamnose => dTDP-L-rhamnose. dTDP-L-rhamnose + NADP+ <=> dTDP-4-dehydro-beta-L-rhamnose + NADPH + H+ (R02777, EC 1.1.1.133). Catalysed by dTDP-4-dehydrorhamnose reductase: rfbD (NXS98_00810), NXS98_06765.

Name of this pathway: Polyketide sugar unit biosynthesis - Fontisphaera persica
KEGG pathway fpes00523
Class: Metabolism > Metabolism of terpenoids and polyketides

## Modules complete in this genome
  dTDP-L-Rha biosynthesis, Glc-1P => dTDP-L-Rha (M00793)
